Pantothenate biosynthesis II

Organism: Gossypium raimondii
Source: Plant Reactome R-GRA-1119544; GO: pantothenate biosynthetic process (GO:0015940)

Inferred computationally, by protein orthology, from the curated rice pathway; names of forms and residue numbers follow that pathway's proteins.

Part of: Cofactor biosyntheses

Steps, following the curated links (steps without a link are placed after those that make their inputs):

1. Branched-chain amino acid aminotransferase
2OG + L-Val → KIV + L-Glu
Location: cytosol
Catalyst: Homologues of cytokinin-O-glucosyltransferase 2 (LOC_OS04G25800.1), branched-chain-amino-acid:2-oxoglutarate transaminase activity (EC 2.6.1.42)
Where:
  2OG = 2-oxoglutarate(2-)
  L-Val = L-valine zwitterion
  KIV = 3-methyl-2-oxobutanoate
  L-Glu = L-glutamate(1-)
  Homologues of cytokinin-O-glucosyltransferase 2 (LOC_OS04G25800.1) = any of LOC105804077, LOC105774663
Follows, from another pathway: dihydroxy-acid dehydratase (in Valine biosynthesis)
Leads to: step 2

2. 3-methyl-2-oxobutanoate hydroxymethyltransferase
5,10-methylene-THF + KIV + H2O → 2-dehydropantoate + THF
Location: cytosol
Catalyst: Homologues of 3-methyl-2-oxobutanoate hydroxymethyltransferase (LOC_OS01G12560.1), 3-methyl-2-oxobutanoate hydroxymethyltransferase activity (EC 2.1.2.11)
Where:
  5,10-methylene-THF = (6R)-5,10-methylenetetrahydrofolic acid
  2-dehydropantoate = 2-dehydropantoic acid
  THF = (6S)-5,6,7,8-tetrahydrofolate(2-)
  Homologues of 3-methyl-2-oxobutanoate hydroxymethyltransferase (LOC_OS01G12560.1) = any of LOC105791627, LOC105790344

3. Pantoate--beta-alanine ligase
L-pantoate + b-Ala + ATP → PanK + PPi + AMP
Location: cytosol
Catalyst: LOC105799032, pantoate-beta-alanine ligase activity (EC 6.3.2.1)
Where:
  L-pantoate = (R)-pantoate
  b-Ala = beta-alanine zwitterion
  PanK = (R)-pantothenate
Leads on, in another pathway, to: Pantothenate kinase (in Pantothenate and coenzyme A biosynthesis III)

Members (5): LOC105774663, LOC105790344, LOC105791627, LOC105799032, LOC105804077